A KEGG organism pathway
Organism: Actinobaculum sp. 313 (Prokaryotes > Bacteria > Actinomycetota > Actinobaculum)
Genes are placed on KEGG's reference pathway by orthology. The organism may not use every step.

[Genes]
  DDD63_05915: 30S ribosomal protein S1 [K02945]
  rpsB (DDD63_07815): 30S ribosomal protein S2 [K02967]
  DDD63_03670: 30S ribosomal protein S3 [K02982]
  DDD63_05945: 30S ribosomal protein S4 [K02986]
  DDD63_03725: 30S ribosomal protein S5 [K02988]
  DDD63_11755: 30S ribosomal protein S6 [K02990]
  DDD63_03590: 30S ribosomal protein S7 [K02992]
  DDD63_03710: 30S ribosomal protein S8 [K02994]
  DDD63_03815: 30S ribosomal protein S9 [K02996]
  DDD63_03635: 30S ribosomal protein S10 [K02946]
  DDD63_03770: 30S ribosomal protein S11 [K02948]
  DDD63_03585: 30S ribosomal protein S12 [K02950]
  DDD63_03765: 30S ribosomal protein S13 [K02952]
  DDD63_03705: type Z 30S ribosomal protein S14 [K02954]
  DDD63_07585: 30S ribosomal protein S15 [K02956]
  DDD63_07880: 30S ribosomal protein S16 [K02959]
  DDD63_03685: 30S ribosomal protein S17 [K02961]
  rpsR (DDD63_11745): 30S ribosomal protein S18 [K02963]
  DDD63_03660: 30S ribosomal protein S19 [K02965]
  DDD63_05470: 30S ribosomal protein S20 [K02968]
  DDD63_03550: 50S ribosomal protein L1 [K02863]
  DDD63_03640: 50S ribosomal protein L3 [K02906]
  DDD63_03645: 50S ribosomal protein L4 [K02926]
  DDD63_03700: 50S ribosomal protein L5 [K02931]
  DDD63_03715: 50S ribosomal protein L6 [K02933]
  DDD63_11740: 50S ribosomal protein L9 [K02939]
  DDD63_03565: 50S ribosomal protein L10 [K02864]
  rplK (DDD63_03545): 50S ribosomal protein L11 [K02867]
  DDD63_03810: 50S ribosomal protein L13 [K02871]
  DDD63_03735: 50S ribosomal protein L15 [K02876]
  DDD63_03675: 50S ribosomal protein L16 [K02878]
  DDD63_03780: 50S ribosomal protein L17 [K02879]
  DDD63_03720: 50S ribosomal protein L18 [K02881]
  DDD63_07860: 50S ribosomal protein L19 [K02884]
  DDD63_05645: 50S ribosomal protein L20 [K02887]
  rplU (DDD63_05050): 50S ribosomal protein L21 [K02888]
  DDD63_03665: 50S ribosomal protein L22 [K02890]
  DDD63_03650: 50S ribosomal protein L23 [K02892]
  DDD63_03695: 50S ribosomal protein L24 [K02895]
  DDD63_02560: 50S ribosomal protein L25 [K02897]
  DDD63_05055: 50S ribosomal protein L27 [K02899]
  rpmB (DDD63_04975): 50S ribosomal protein L28 [K02902]
  rpmB (DDD63_00785): 50S ribosomal protein L28 [K02902]
  DDD63_03680: 50S ribosomal protein L29 [K02904]
  DDD63_03730: 50S ribosomal protein L30 [K02907]
  DDD63_00775: 50S ribosomal protein L31 [K02909]
  rpmE (DDD63_09250): 50S ribosomal protein L31 [K02909]
  rpmF (DDD63_08320): 50S ribosomal protein L32 [K02911]
  rpmG (DDD63_03500): 50S ribosomal protein L33 [K02913]
  rpmG (DDD63_00780): 50S ribosomal protein L33 [K02913]
  DDD63_11915: 50S ribosomal protein L34 [K02914]
  DDD63_05640: 50S ribosomal protein L35 [K02916]
  DDD63_03760: 50S ribosomal protein L36 [K02919]
  DDD63_00790: 50S ribosomal protein L36 [K02919]
  DDD63_08800: 16S ribosomal RNA [K01977]
  DDD63_08795: 23S ribosomal RNA [K01980]
  rrf (DDD63_06480): 5S ribosomal RNA [K01985]

The pathway described above: Ribosome - Actinobaculum sp. 313
KEGG pathway actt03010
Class: Genetic Information Processing > Translation
